Organism: Bombilactobacillus mellis. Proteins placed by automatic annotation (unreviewed entries).

Sub-pathway: CoA from (R)-pantothenate
Step 1 of 5: pantothenate kinase (EC 2.7.1.33). Genes: coaA (JG29_13780, A0A0F4KQM5)
  (R)-pantothenate + ATP = (R)-4'-phosphopantothenate + ADP + H(+) [RHEA:16373]
Step 3 of 5: phosphopantothenoylcysteine decarboxylase (EC 4.1.1.36); phosphopantothenate--cysteine ligase (CTP) (EC 6.3.2.5). Genes: coaBC (JG29_15330, A0A0F4KNE0)
  N-[(R)-4-phosphopantothenoyl]-L-cysteine + H(+) = (R)-4'-phosphopantetheine + CO2 [RHEA:16793]
  (R)-4'-phosphopantothenate + L-cysteine + CTP = N-[(R)-4-phosphopantothenoyl]-L-cysteine + CMP + diphosphate + H(+) [RHEA:19397]
Step 4 of 5: pantetheine-phosphate adenylyltransferase (EC 2.7.7.3). Genes: coaD (JG29_09970, A0A0F4KQC8)
  (R)-4'-phosphopantetheine + ATP + H(+) = 3'-dephospho-CoA + diphosphate [RHEA:19801]
Step 5 of 5: dephospho-CoA kinase (EC 2.7.1.24). Genes: coaE (JG29_05750, A0A0F4KRV0)
  3'-dephospho-CoA + ATP = ADP + CoA + H(+) [RHEA:18245]

Pathway: coenzyme A biosynthesis (cofactor biosynthesis) in Bombilactobacillus mellis.
